Organism: Methylomagnum ishizawai RS11D-Pr, genome GCF_019670005.1 (Gammaproteobacteria); 7 of 9 orthologous groups of one pathway present.

- UbiC, Chorismate lyase (COG3161; EC 4.1.3.40): K5658_RS14520 (WP_221063830.1, 192 aa)
- UbiA, 4-hydroxybenzoate polyprenyltransferase (COG0382; EC 2.5.1.39): K5658_RS14525 (WP_221063831.1, 290 aa)
- UbiD, 3-polyprenyl-4-hydroxybenzoate decarboxylase catalytic subunit (COG0043; EC 4.1.1.98): K5658_RS01075 (WP_221065161.1, 488 aa)
- UbiX, 3-polyprenyl-4-hydroxybenzoate decarboxylase partner subunit (COG0163; EC 2.5.1.129): K5658_RS05985 (WP_221066061.1, 199 aa)
- UbiH, 2-polyprenyl-6-methoxyphenol hydroxylase (COG0654; EC 1.14.13.240): K5658_RS07900 (WP_221066403.1, 396 aa), K5658_RS09675 (WP_221066725.1, 405 aa), K5658_RS16615 (WP_281425901.1, 463 aa)
- AarF, Probable protein kinase of UbiI (COG0661): K5658_RS01275 (WP_221065200.1, 562 aa), K5658_RS15665 (WP_221064039.1, 538 aa)
- UbiG, 2-polyprenyl-6-hydroxyphenol methylase (COG2227; EC 2.1.1.222): K5658_RS04615 (WP_221065806.1, 357 aa), K5658_RS04880 (WP_221065850.1, 231 aa), K5658_RS09080 (WP_221066616.1, 238 aa), K5658_RS09095 (WP_221066619.1, 501 aa), K5658_RS13835 (WP_221063712.1, 237 aa), K5658_RS14785 (WP_221063880.1, 184 aa), K5658_RS14835 (WP_221063890.1, 246 aa), K5658_RS20860 (WP_221067152.1, 249 aa), K5658_RS21325 (WP_221067079.1, 439 aa)
Not found in this genome: COQ7 (COG2941), COQ4 (COG5031)

Pathway or system: Ubiquinone biosynthesis.
